DNA damage response > base excision repair (BER) > apurinic/apyrimidinic (AP) endonuclease activities > AP-endonuclease (ARP)
Pisum sativum, MapMan bin assignment (PLAZA 5.0)

Identifier: 14.5.10.3
Parent bin: DNA damage response > base excision repair (BER) > apurinic/apyrimidinic (AP) endonuclease activities

Genes assigned to this bin (1):
- Psat6g118160
